A KEGG organism pathway
Organism: Meiothermus ruber DSM 1279 (Prokaryotes > Bacteria > Deinococcota > Meiothermus)
Projected from a reference pathway through KEGG orthologs, so not all of it need apply to this organism.

## Reaction sequence 1
(1) D-Glyceraldehyde 3-phosphate + Pyruvate <=> 1-Deoxy-D-xylulose 5-phosphate. Pyruvate + D-Glyceraldehyde 3-phosphate <=> 1-Deoxy-D-xylulose 5-phosphate + CO2 (R05636, EC 2.2.1.7). Catalysed by 1-deoxy-D-xylulose-5-phosphate synthase: Mrub_0017.
(2) 1-Deoxy-D-xylulose 5-phosphate => 2-C-Methyl-D-erythritol 4-phosphate. 2-C-Methyl-D-erythritol 4-phosphate + NADP+ <=> 1-Deoxy-D-xylulose 5-phosphate + NADPH + H+ (R05688, EC 1.1.1.267). Catalysed by 1-deoxy-D-xylulose-5-phosphate reductoisomerase: Mrub_1785.
(3) 2-C-Methyl-D-erythritol 4-phosphate => 4-(Cytidine 5'-diphospho)-2-C-methyl-D-erythritol. 2-C-Methyl-D-erythritol 4-phosphate + CTP <=> 4-(Cytidine 5'-diphospho)-2-C-methyl-D-erythritol + Diphosphate (R05633, EC 2.7.7.60). Catalysed by 2-C-methyl-D-erythritol 4-phosphate cytidylyltransferase: Mrub_0453.
(4) 4-(Cytidine 5'-diphospho)-2-C-methyl-D-erythritol => 2-Phospho-4-(cytidine 5'-diphospho)-2-C-methyl-D-erythritol. 4-(Cytidine 5'-diphospho)-2-C-methyl-D-erythritol + ATP <=> 2-Phospho-4-(cytidine 5'-diphospho)-2-C-methyl-D-erythritol + ADP (R05634, EC 2.7.1.148). Catalysed by 4-diphosphocytidyl-2-C-methyl-D-erythritol kinase: Mrub_0454.
(5) 2-Phospho-4-(cytidine 5'-diphospho)-2-C-methyl-D-erythritol => 2-C-Methyl-D-erythritol 2,4-cyclodiphosphate. 2-Phospho-4-(cytidine 5'-diphospho)-2-C-methyl-D-erythritol <=> 2-C-Methyl-D-erythritol 2,4-cyclodiphosphate + CMP (R05637, EC 4.6.1.12). Catalysed by 2-C-methyl-D-erythritol 2,4-cyclodiphosphate synthase: Mrub_2267.
(6) 2-C-Methyl-D-erythritol 2,4-cyclodiphosphate => 1-Hydroxy-2-methyl-2-butenyl 4-diphosphate. 2-C-Methyl-D-erythritol 2,4-cyclodiphosphate + 2 Reduced ferredoxin <=> 1-Hydroxy-2-methyl-2-butenyl 4-diphosphate + H2O + 2 Oxidized ferredoxin (R08689, EC 1.17.7.1). Catalysed by (E)-4-hydroxy-3-methylbut-2-enyl-diphosphate synthase: Mrub_2251. Alternatively: 1-Hydroxy-2-methyl-2-butenyl 4-diphosphate + H2O + Oxidized flavodoxin <=> 2-C-Methyl-D-erythritol 2,4-cyclodiphosphate + Reduced flavodoxin (R10859, EC 1.17.7.3). Catalysed by (E)-4-hydroxy-3-methylbut-2-enyl-diphosphate synthase: Mrub_2251.
(7) 1-Hydroxy-2-methyl-2-butenyl 4-diphosphate => Isopentenyl diphosphate. 1-Hydroxy-2-methyl-2-butenyl 4-diphosphate + 2 Reduced ferredoxin + 2 H+ <=> Isopentenyl diphosphate + 2 Oxidized ferredoxin + H2O (R05884, EC 1.17.7.4). Catalysed by 4-hydroxy-3-methylbut-2-en-1-yl diphosphate reductase: Mrub_2085.
(8) Isopentenyl diphosphate <=> Dimethylallyl diphosphate (R01123, EC 5.3.3.2). Catalysed by isopentenyl-diphosphate Delta-isomerase: Mrub_0397.

## Reaction sequence 2
(1) Dimethylallyl diphosphate + Isopentenyl diphosphate => Geranyl diphosphate. Dimethylallyl diphosphate + Isopentenyl diphosphate <=> Diphosphate + Geranyl diphosphate (R01658, EC 2.5.1.1). Catalysed by geranylgeranyl diphosphate synthase, type II: Mrub_0011.
(2) Geranyl diphosphate + Isopentenyl diphosphate => trans,trans-Farnesyl diphosphate. Geranyl diphosphate + Isopentenyl diphosphate <=> Diphosphate + trans,trans-Farnesyl diphosphate (R02003, EC 2.5.1.10). Catalysed by geranylgeranyl diphosphate synthase, type II: Mrub_0011.
(3) trans,trans-Farnesyl diphosphate + Isopentenyl diphosphate => Geranylgeranyl diphosphate. trans,trans-Farnesyl diphosphate + Isopentenyl diphosphate <=> Diphosphate + Geranylgeranyl diphosphate (R02061, EC 2.5.1.29). Catalysed by geranylgeranyl diphosphate synthase, type II: Mrub_0011.

## Further reactions
* Acetyl-CoA <=> Acetoacetyl-CoA. 2 Acetyl-CoA <=> CoA + Acetoacetyl-CoA (R00238, EC 2.3.1.9). Catalysed by acetyl-CoA C-acetyltransferase: Mrub_1917.
* trans-Anhydromevalonate 5-phosphate => Isopentenyl phosphate. trans-Anhydromevalonate 5-phosphate <=> Isopentenyl phosphate + CO2 (R12895, EC 4.1.1.126). Catalysed by flavin prenyltransferase: Mrub_0451.
* Geranyl diphosphate + Isopentenyl diphosphate => 2-cis,6-trans-Farnesyl diphosphate. Geranyl diphosphate + Isopentenyl diphosphate <=> 2-cis,6-trans-Farnesyl diphosphate + Diphosphate (R08528, EC 2.5.1.68). Catalysed by short-chain Z-isoprenyl diphosphate synthase: Mrub_0809.
* 1-Hydroxy-2-methyl-2-butenyl 4-diphosphate => Dimethylallyl diphosphate. Dimethylallyl diphosphate + 2 Oxidized ferredoxin + H2O <=> 1-Hydroxy-2-methyl-2-butenyl 4-diphosphate + 2 Reduced ferredoxin + 2 H+ (R08210, EC 1.17.7.4). Catalysed by 4-hydroxy-3-methylbut-2-en-1-yl diphosphate reductase: Mrub_2085.
* trans,trans-Farnesyl diphosphate => all-trans-Octaprenyl diphosphate. trans,trans-Farnesyl diphosphate + 5 Isopentenyl diphosphate <=> all-trans-Octaprenyl diphosphate + 5 Diphosphate (R09248, EC 2.5.1.90). Catalysed by octaprenyl-diphosphate synthase: Mrub_0392.

This pathway is Terpenoid backbone biosynthesis - Meiothermus ruber DSM 1279.
KEGG pathway mrb00900
Class: Metabolism > Metabolism of terpenoids and polyketides

Terpenoids, also known as isoprenoids, are a large class of natural products consisting of isoprene (C5) units. There are two biosynthetic pathways, the mevalonate pathway and the non-mevalonate pathway or the MEP/DOXP pathway, for the terpenoid building blocks: isopentenyl diphosphate (IPP) and dimethylallyl diphosphate (DMAPP). The action of prenyltransferases then generates higher-order building blocks: geranyl diphosphate (GPP), farsenyl diphosphate (FPP), and geranylgeranyl diphosphate (GGPP), which are the precursors of monoterpenoids (C10), sesquiterpenoids (C15), and diterpenoids (C20), respectively. Condensation of these building blocks gives rise to the precursors of sterols (C30) and carotenoids (C40). The MEP/DOXP pathway is absent in higher animals and fungi, but in green plants the MEP/DOXP and mevalonate pathways co-exist in separate cellular compartments. The MEP/DOXP pathway, operating in the plastids, is responsible for the formation of essential oil monoterpenes and linalyl acetate, some sesquiterpenes, diterpenes, and carotenoids and phytol. The mevalonate pathway, operating in the cytosol, gives rise to triterpenes, sterols, and most sesquiterpenes.

## Modules complete in this genome
* C10-C20 isoprenoid biosynthesis, bacteria (M00364)
* C5 isoprenoid biosynthesis, non-mevalonate pathway (M00096)
